Organism: Protomyces lactucae-debilis. Proteins placed by automatic annotation (unreviewed entries).

Member: succinate-semialdehyde dehydrogenase (NAD(+)) (EC 1.2.1.24); succinate-semialdehyde dehydrogenase [NAD(P)(+)] (EC 1.2.1.16); succinate-semialdehyde dehydrogenase (NADP(+)) (EC 1.2.1.79). Genes: BCR37DRAFT_342339 (A0A1Y2FUX8)
  succinate semialdehyde + NAD(+) + H2O = succinate + NADH + 2 H(+) [RHEA:13217]
  succinate semialdehyde + NADP(+) + H2O = succinate + NADPH + 2 H(+) [RHEA:13213]

Pathway: 4-aminobutanoate degradation (amino-acid degradation) in Protomyces lactucae-debilis.
